Coenzyme A biosynthesis in Brevibacillus parabrevis

Class: Cofactor biosynthesis. Proteins placed by automatic annotation (unreviewed entries).

Sub-pathway: CoA from (R)-pantothenate
Step 1 of 5: pantothenate kinase (EC 2.7.1.33). Genes: coaA (BPA01_01210, A0A4Y3PJ99), coaX (BPA01_36390, A0A4Y3PSP8)
  (R)-pantothenate + ATP = (R)-4'-phosphopantothenate + ADP + H(+) [RHEA:16373]
Step 3 of 5: phosphopantothenoylcysteine decarboxylase (EC 4.1.1.36); phosphopantothenate--cysteine ligase (CTP) (EC 6.3.2.5). Genes: dfp (BPA01_06840, A0A4Y3PC92)
  N-[(R)-4-phosphopantothenoyl]-L-cysteine + H(+) = (R)-4'-phosphopantetheine + CO2 [RHEA:16793]
  (R)-4'-phosphopantothenate + L-cysteine + CTP = N-[(R)-4-phosphopantothenoyl]-L-cysteine + CMP + diphosphate + H(+) [RHEA:19397]
Step 4 of 5: pantetheine-phosphate adenylyltransferase (EC 2.7.7.3). Genes: coaD (BPA01_05910, A0A4Y3PKP6)
  (R)-4'-phosphopantetheine + ATP + H(+) = 3'-dephospho-CoA + diphosphate [RHEA:19801]
Step 5 of 5: dephospho-CoA kinase (EC 2.7.1.24). Genes: coaE (BPA01_02320, A0A4Y3P8E4)
  3'-dephospho-CoA + ATP = ADP + CoA + H(+) [RHEA:18245]
